Lipopolysaccharide biosynthesis in Maricaulis maris MCS10

Class: Bacterial outer membrane biogenesis. Proteins placed by automatic annotation (unreviewed entries).

Member: 3-deoxy-8-phosphooctulonate synthase (EC 2.5.1.55). Genes: kdsA (Mmar10_1490, Q0APK5)
  D-arabinose 5-phosphate + phosphoenolpyruvate + H2O = 3-deoxy-alpha-D-manno-2-octulosonate-8-phosphate + phosphate [RHEA:14053]
